436397.5 (emmamglass/ProbioticsAndWomensHealth): Thiamine metabolism
Organism: Streptomyces sudanensis
8 reactions and 8 genes.
The model file names no subsystems; reactions are grouped by the subsystem or pathway that their identifiers have in BiGG, VMH, KEGG or MetaCyc, so a group may be only a fragment of its pathway.
Gene identifiers with a prefix, such as srn:A4G23_04126, appear to be sequence matches in KEGG and can belong to other species.

reaction | equation | compartment | EC | gene rule | PMID
Hydroxymethylpyrimidine Kinase (Phosphorylating) | Toxopyrimidine + ATP <=> ADP + H+ + 4-Amino-5-phosphomethyl-2-methylpyrimidine | cytosol | 2.7.1.49 | srn:A4G23_04126 | -
Hydroxymethylpyrimidine Phosphokinase | 4-Amino-5-phosphomethyl-2-methylpyrimidine + ATP <=> 4-Amino-2-methyl-5-diphosphomethylpyrimidine + ADP | cytosol | 2.7.4.7 | srn:A4G23_04126 | -
Tmp-Ppase | 4-Methyl-5--2-phosphoethyl-thiazole + H+ + 4-Amino-2-methyl-5-diphosphomethylpyrimidine <=> PPi + Thiamine phosphate | cytosol | 2.5.1.3 | srn:A4G23_01294 | -
Rxnqt-4191.D | Thiamine phosphate + H2O => Thiamin + Phosphate + H+ | cytosol | 3.1.3.-, 3.1.3.100, 3.1.3.2 | psuu:Psuf_007680 or llm:llmg_1854 or srn:A4G23_03829 | -
Thiamin Diphosphate Phosphohydrolase | H2O + TPP <=> Phosphate + H+ + Thiamine phosphate | cytosol | 3.6.1.15 | psuu:Psuf_007680 or srn:A4G23_03829 | -
ATP:thiamin-phosphate phosphotransferase | ATP + Thiamine phosphate => ADP + TPP | cytosol | 2.7.4.16 | srn:A4G23_04125 | -
1-Deoxy-D-Xylulose-5-Phosphate Synthase | Pyruvate + H+ + Glyceraldehyde3-phosphate => 1-deoxy-D-xylulose5-phosphate + CO2 | cytosol | 2.2.1.7 | srn:A4G23_04634 | -
glycine oxidase | Glycine => Iminoglycine + 2 H+ | cytosol | 1.4.3.19 | srn:A4G23_01297 | -

Genes: srn:A4G23_04126, psuu:Psuf_007680, llm:llmg_1854, srn:A4G23_03829, srn:A4G23_04125, srn:A4G23_04634, srn:A4G23_01297, srn:A4G23_01294